Organism: Equus caballus

Receptors in cell-cell communication lists:
1. ACVR1: listed by ConnectomeDB2025; inferred from the human pair; PMID 32515349
2. ACVR1B: listed by ConnectomeDB2025; inferred from the human pair; PMID 11266516, 15196700
3. ACVR1C: listed by ConnectomeDB2025; inferred from the human pair; PMID 15196700
4. ACVR2A: listed by ConnectomeDB2025; inferred from the human pair; PMID 15196700, 28126904, 35643319, 9872992
5. ACVR2B: listed by ConnectomeDB2025; inferred from the human pair; PMID 9202237
6. BMPR2: listed by ConnectomeDB2025; inferred from the human pair; PMID 28126904, 35643319
7. TGFBR3: listed by ConnectomeDB2025; inferred from the human pair; PMID 10746731
8. TGFBR3L: listed by ConnectomeDB2025; inferred from the human pair; PMID 34910520

Ligand: INHBB